Organism: Candidatus Formimonas warabiya DCMF, genome GCF_002777255.1 (Clostridia); 5 of 8 orthologous groups of one pathway present.

- PdxB, 4-phosphoerythronate dehydrogenase (COG1052; EC 1.1.1.290): DCMF_RS02745 (WP_148133015.1, 322 aa), DCMF_RS08180 (WP_148137794.1, 324 aa)
- dxs, Deoxyxylulose-5-phosphate synthase (COG1154; EC 2.2.1.7): DCMF_RS04040 (WP_148133236.1, 632 aa)
- pdxK, Pyridoxal/pyridoxine/pyridoxamine kinase (COG2240; EC 2.7.1.35): DCMF_RS15990 (WP_148137944.1, 293 aa)
- SNZ1, Pyridoxal 5'-phosphate synthase subunit PdxS (COG0214; EC 4.3.3.6): DCMF_RS18120 (WP_148135722.1, 294 aa), DCMF_RS27640 (WP_148137429.1, 292 aa)
- SNZ2, Pyridoxal 5'-phosphate synthase subunit PdxT (glutamine amidotransferase) (COG0311; EC 4.3.3.6): DCMF_RS18125 (WP_148135723.1, 195 aa), DCMF_RS27645 (WP_148137430.1, 195 aa)
Not found in this genome: pdxA (COG1995), pdxJ (COG0854), pdxH (COG0259)

Pathway or system: Pyridoxal phosphate biosynthesis.
